Organism: Steccherinum ochraceum. Proteins placed by automatic annotation (unreviewed entries).

Member: diacylglycerol O-acyltransferase (EC 2.3.1.20). Genes: DGA1 (EIP91_012437, A0A4R0RJU3)
  an acyl-CoA + a 1,2-diacyl-sn-glycerol = a triacyl-sn-glycerol + CoA [RHEA:10868]
Member: diacylglycerol O-acyltransferase (EC 2.3.1.20); long-chain-alcohol O-fatty-acyltransferase (EC 2.3.1.75). Genes: EIP91_009119 (A0A4R0R4C6)
  an acyl-CoA + a 1,2-diacyl-sn-glycerol = a triacyl-sn-glycerol + CoA [RHEA:10868]
  a long chain fatty alcohol + a fatty acyl-CoA = a long-chain alcohol wax ester + CoA [RHEA:38443]

Pathway: triacylglycerol biosynthesis (glycerolipid metabolism) in Steccherinum ochraceum.
